Pyridoxal 5'-phosphate salvage in Ramphastos sulfuratus

Class: Cofactor metabolism. Proteins placed by automatic annotation (unreviewed entries).

Sub-pathway: pyridoxal 5'-phosphate from pyridoxal
Step 1 of 1: pyridoxal kinase (EC 2.7.1.35). Genes: Pdxk (RAMSUL_R08447, A0A852CMP9)
  pyridoxal + ATP = pyridoxal 5'-phosphate + ADP + H(+) [RHEA:10224]
  pyridoxine + ATP = pyridoxine 5'-phosphate + ADP + H(+) [RHEA:25108]
  pyridoxamine + ATP = pyridoxamine 5'-phosphate + ADP + H(+) [RHEA:25104]

Not placed at a step:
Other members. Genes: Pnpo (RAMSUL_R04764, A0A852CNJ9)
